# Lysine biosynthesis - Lysobacter enzymogenes M497-1
KEGG pathway lem00300
Organism: Lysobacter enzymogenes M497-1 (Prokaryotes > Bacteria > other Gammaproteobacteria > Lysobacter)
Genes are placed on KEGG's reference pathway by orthology. The organism may not use every step.
Class: Metabolism > Amino acid metabolism

Lysine biosynthesis, succinyl-DAP pathway, aspartate => lysine (module M00016, complete in this genome):
1) L-Aspartate => 4-Phospho-L-aspartate. ATP + L-Aspartate <=> ADP + 4-Phospho-L-aspartate (R00480, EC 2.7.2.4). Catalysed by bifunctional aspartokinase / homoserine dehydrogenase 1: lysC (LEN_4118); bifunctional diaminopimelate decarboxylase / aspartate kinase: lysA (LEN_1402).
2) 4-Phospho-L-aspartate => L-Aspartate 4-semialdehyde. L-Aspartate 4-semialdehyde + Orthophosphate + NADP+ <=> 4-Phospho-L-aspartate + NADPH + H+ (R02291, EC 1.2.1.11). Catalysed by aspartate-semialdehyde dehydrogenase: asd (LEN_2895).
3) L-Aspartate 4-semialdehyde => (2S,4S)-4-Hydroxy-2,3,4,5-tetrahydrodipicolinate. L-Aspartate 4-semialdehyde + Pyruvate <=> (2S,4S)-4-Hydroxy-2,3,4,5-tetrahydrodipicolinate + H2O (R10147, EC 4.3.3.7). Catalysed by 4-hydroxy-tetrahydrodipicolinate synthase: LEN_1172, LEN_1876.
4) (2S,4S)-4-Hydroxy-2,3,4,5-tetrahydrodipicolinate => 2,3,4,5-Tetrahydrodipicolinate. 2,3,4,5-Tetrahydrodipicolinate + NAD+ + H2O <=> (2S,4S)-4-Hydroxy-2,3,4,5-tetrahydrodipicolinate + NADH + H+ (R04198, EC 1.17.1.8). Catalysed by 4-hydroxy-tetrahydrodipicolinate reductase: dapB (LEN_2811). Alternatively: 2,3,4,5-Tetrahydrodipicolinate + NADP+ + H2O <=> (2S,4S)-4-Hydroxy-2,3,4,5-tetrahydrodipicolinate + NADPH + H+ (R04199, EC 1.17.1.8). Catalysed by 4-hydroxy-tetrahydrodipicolinate reductase: dapB.
5) 2,3,4,5-Tetrahydrodipicolinate => N-Succinyl-2-L-amino-6-oxoheptanedioate. Succinyl-CoA + 2,3,4,5-Tetrahydrodipicolinate + H2O <=> CoA + N-Succinyl-2-L-amino-6-oxoheptanedioate (R04365, EC 2.3.1.117). Catalysed by 2,3,4,5-tetrahydropyridine-2,6-dicarboxylate N-succinyltransferase: LEN_1752.
6) N-Succinyl-2-L-amino-6-oxoheptanedioate <=> N-Succinyl-LL-2,6-diaminoheptanedioate. N-Succinyl-LL-2,6-diaminoheptanedioate + 2-Oxoglutarate <=> N-Succinyl-2-L-amino-6-oxoheptanedioate + L-Glutamate (R04475, EC 2.6.1.17). Catalysed by acetylornithine/N-succinyldiaminopimelate aminotransferase: argD (LEN_4086).
7) N-Succinyl-LL-2,6-diaminoheptanedioate => LL-2,6-Diaminoheptanedioate. N-Succinyl-LL-2,6-diaminoheptanedioate + H2O <=> Succinate + LL-2,6-Diaminoheptanedioate (R02734, EC 3.5.1.18). Catalysed by succinyl-diaminopimelate desuccinylase: dapE (LEN_1756).
8) LL-2,6-Diaminoheptanedioate <=> meso-2,6-Diaminoheptanedioate (R02735, EC 5.1.1.7). Catalysed by diaminopimelate epimerase: dapF (LEN_0683).
9) meso-2,6-Diaminoheptanedioate => L-Lysine. meso-2,6-Diaminoheptanedioate <=> L-Lysine + CO2 (R00451, EC 4.1.1.20). Catalysed by bifunctional diaminopimelate decarboxylase / aspartate kinase: lysA.

Further reactions:
meso-2,6-Diaminoheptanedioate => UDP-N-acetylmuramoyl-L-alanyl-gamma-D-glutamyl-meso-2,6-diaminopimelate. ATP + UDP-N-acetylmuramoyl-L-alanyl-D-glutamate + meso-2,6-Diaminoheptanedioate <=> ADP + Orthophosphate + UDP-N-acetylmuramoyl-L-alanyl-gamma-D-glutamyl-meso-2,6-diaminopimelate (R02788, EC 6.3.2.13). Catalysed by UDP-N-acetylmuramoyl-L-alanyl-D-glutamate--2,6-diaminopimelate ligase: murE (LEN_1059).
UDP-N-acetylmuramoyl-L-alanyl-gamma-D-glutamyl-meso-2,6-diaminopimelate => UDP-N-acetylmuramoyl-L-alanyl-D-glutamyl-6-carboxy-L-lysyl-D-alanyl-D-alanine. ATP + UDP-N-acetylmuramoyl-L-alanyl-gamma-D-glutamyl-meso-2,6-diaminopimelate + D-Alanyl-D-alanine <=> ADP + Orthophosphate + UDP-N-acetylmuramoyl-L-alanyl-D-glutamyl-6-carboxy-L-lysyl-D-alanyl-D-alanine (R04617, EC 6.3.2.10). Catalysed by UDP-N-acetylmuramoyl-tripeptide--D-alanyl-D-alanine ligase: murF (LEN_1060).
L-Homoserine <=> L-Aspartate 4-semialdehyde. L-Homoserine + NAD+ <=> L-Aspartate 4-semialdehyde + NADH + H+ (R01773, EC 1.1.1.3). Catalysed by homoserine dehydrogenase: thrA (LEN_3791); bifunctional aspartokinase / homoserine dehydrogenase 1: lysC.
L-Homoserine <=> L-Aspartate 4-semialdehyde. L-Homoserine + NADP+ <=> L-Aspartate 4-semialdehyde + NADPH + H+ (R01775, EC 1.1.1.3). Catalysed by homoserine dehydrogenase: thrA; bifunctional aspartokinase / homoserine dehydrogenase 1: lysC.

Modules complete in this genome:
Lysine biosynthesis, succinyl-DAP pathway, aspartate => lysine (M00016)
